MapMan bin: RNA biosynthesis > RNA polymerase II-dependent transcription > transcription elongation > TFIIs transcription elongation factor
Species: Solanum tuberosum
Database: MapMan bin assignment (Mercator4 v7, UniTato)
Identifier: 14.3.5.6
Parent bin: RNA biosynthesis > RNA polymerase II-dependent transcription > transcription elongation

Genes assigned to this bin (2):
- Soltu.DM.03G013390
- Soltu.DM.05G022230
